Transport, Outer Membrane Porin in Streptomyces nodosus ATCC 14899
Subsystem of EMBL GEMs Streptomyces nodosus ATCC 14899, a genome-scale metabolic model of Streptomyces nodosus ATCC 14899. It holds 96 reactions and 4 genes.
The model file names no subsystems; reactions are grouped by the subsystem or pathway that their identifiers have in BiGG, VMH, KEGG or MetaCyc, so a group may be only a fragment of its pathway.

1. 23cAMP transport via diffusion (extracellular to periplasm)
   2',3'-Cyclic AMP [extracellular space] ⇌ 2',3'-Cyclic AMP [periplasm]

2. 23cCMP transport via diffusion (extracellular to periplasm)
   2',3'-Cyclic CMP [extracellular space] ⇌ 2',3'-Cyclic CMP [periplasm]

3. 23cGMP transport via diffusion (extracellular to periplasm)
   2',3'-Cyclic GMP [extracellular space] ⇌ 2',3'-Cyclic GMP [periplasm]

4. 23cUMP transport via diffusion (extracellular to periplasm)
   2',3'-Cyclic UMP [extracellular space] ⇌ 2',3'-Cyclic UMP [periplasm]

5. Acetate transport via diffusion (extracellular to periplasm)
   Acetate [extracellular space] ⇌ Acetate [periplasm]
   Genes: CP978_RS21590

6. Adenine transport via diffusion (extracellular to periplasm)
   Adenine [extracellular space] ⇌ Adenine [periplasm]

7. Agmatine transport via diffusion (extracellular to periplasm)
   Agmatine [extracellular space] ⇌ Agmatine [periplasm]

8. L-alanine transport via diffusion (extracellular to periplasm)
   L-Alanine [extracellular space] ⇌ L-Alanine [periplasm]

9. AMP transport via diffusion (extracellular to periplasm)
   AMP [extracellular space] ⇌ AMP [periplasm]

10. GlcNAc-anhMurNAc transport via diffusion (extracellular to periplasm)
   N-Acetyl-D-glucosamine(anhydrous)N-Acetylmuramic acid [extracellular space] ⇌ N-Acetyl-D-glucosamine(anhydrous)N-Acetylmuramic acid [periplasm]

11. L-arginine transport via diffusion (extracellular to periplasm)
   L-Arginine [extracellular space] ⇌ L-Arginine [periplasm]

12. Arsenite transport via diffusion (extracellular to periplasm)
   Arsenite [extracellular space] ⇌ Arsenite [periplasm]

13. Beta-alanine transport via diffusion (extracellular to periplasm)
   Beta-Alanine [extracellular space] ⇌ Beta-Alanine [periplasm]

14. Butanesulfonate transport via diffusion (extracellular to periplasm)
   Butanesulfonate [extracellular space] ⇌ Butanesulfonate [periplasm]
   Genes: CP978_RS21590

15. Butyrate transport via diffusion (extracellular to periplasm)
   Butyrate (n-C4:0) [extracellular space] ⇌ Butyrate (n-C4:0) [periplasm]
   Genes: CP978_RS21590

16. Calcium (Ca+2) transport via diffusion (extracellular to periplasm), EC 3.6.3.8
   Calcium [extracellular space] ⇌ Calcium [periplasm]
   Genes: CP978_RS21590

17. Cadmium (Cd+2) transport via diffusion (extracellular to periplasm)
   Cadmium [extracellular space] ⇌ Cadmium [periplasm]
   Genes: CP978_RS21590

18. Cellobiose transport transport via diffusion extracellular to periplasm
   Cellobiose [extracellular space] ⇌ Cellobiose [periplasm]
   Genes: CP978_RS12485 or CP978_RS13220

19. Cellobiose transport via permease
   Cellobiose [periplasm] → Cellobiose [cytosol]

20. Chloride (Cl-1) transport via diffusion (extracellular to periplasm)
   Chloride [extracellular space] ⇌ Chloride [periplasm]
   Genes: CP978_RS21590

21. CMP transport via diffusion (extracellular to periplasm)
   CMP [extracellular space] ⇌ CMP [periplasm]

22. CO2 transport via diffusion (extracellular to periplasm)
   CO2 [extracellular space] ⇌ CO2 [periplasm]
   Genes: CP978_RS21590

23. L-carnitine transport via diffusion (extracellular to periplasm)
   L-Carnitine [extracellular space] ⇌ L-Carnitine [periplasm]

24. Copper (Cu+2) transport via diffusion (extracellular to periplasm)
   Cu2+ [extracellular space] ⇌ Cu2+ [periplasm]
   Genes: CP978_RS21590

25. Copper (Cu+1) transport via diffusion (extracellular to periplasm)
   Cu+ [extracellular space] ⇌ Cu+ [periplasm]
   Genes: CP978_RS21590

26. Cytidine transport via diffusion (extracellular to periplasm)
   Cytidine [extracellular space] ⇌ Cytidine [periplasm]

27. DAMP transport via diffusion (extracellular to periplasm)
   DAMP [extracellular space] ⇌ DAMP [periplasm]

28. D-arabinose transport via diffusion (extracellular to periplasm)
   D Arabinose [extracellular space] ⇌ D Arabinose [periplasm]
   Genes: CP978_RS12485 or CP978_RS13220

29. Decanoate transport via diffusion (extracellular to periplasm)
   Decanoate (n-C10:0) [extracellular space] ⇌ Decanoate (n-C10:0) [periplasm]

30. DCMP transport via diffusion (extracellular to periplasm)
   DCMP [extracellular space] ⇌ DCMP [periplasm]

31. DGMP transport via diffusion (extracellular to periplasm)
   DGMP [extracellular space] ⇌ DGMP [periplasm]

32. Deoxyguanosine transport via diffusion (extracellular to periplasm)
   Deoxyguanosine [extracellular space] ⇌ Deoxyguanosine [periplasm]

33. D-serine transport via diffusion (extracellular to periplasm)
   D-Serine [extracellular space] ⇌ D-Serine [periplasm]

34. DTMP transport via diffusion (extracellular to periplasm)
   DTMP [extracellular space] ⇌ DTMP [periplasm]

35. Ethanesulfonate transport via diffusion (extracellular to periplasm)
   Ethanesulfonate [extracellular space] ⇌ Ethanesulfonate [periplasm]
   Genes: CP978_RS21590

36. Ethanol transport via diffusion (extracellular to periplasm)
   Ethanol [extracellular space] ⇌ Ethanol [periplasm]
   Genes: CP978_RS21590

37. Iron (II) transport via diffusion (extracellular to periplasm)
   Fe2+ [extracellular space] ⇌ Fe2+ [periplasm]
   Genes: CP978_RS21590

38. Iron (III) transport via diffusion (extracellular to periplasm)
   Fe3+ [extracellular space] ⇌ Fe3+ [periplasm]
   Genes: CP978_RS21590

39. Formamide transport via diffusion extracellular to periplasm
   Formamide [extracellular space] ⇌ Formamide [periplasm]
   Genes: CP978_RS12485

40. Formate transport via diffusion (extracellular to periplasm)
   Formate [extracellular space] ⇌ Formate [periplasm]
   Genes: CP978_RS21590

41. Glycero-3-phosphocholine transport via diffusion (extracellular to periplasm)
   Sn-Glycero-3-phosphocholine [extracellular space] ⇌ Sn-Glycero-3-phosphocholine [periplasm]

42. Glycero-3-phosphoethanolamine transport via diffusion (extracellular to periplasm)
   Sn-Glycero-3-phosphoethanolamine [extracellular space] ⇌ Sn-Glycero-3-phosphoethanolamine [periplasm]

43. D-galacturonate transport via diffusion (extracellular to periplasm)
   D-Galacturonate [extracellular space] ⇌ D-Galacturonate [periplasm]
   Genes: CP978_RS21590

44. D-glucuronat transport via diffusion (extracellular to periplasm)
   D-Glucuronate [extracellular space] ⇌ D-Glucuronate [periplasm]
   Genes: CP978_RS21590

45. Glycine betaine transport via diffusion (extracellular to periplasm)
   Glycine betaine [extracellular space] ⇌ Glycine betaine [periplasm]

46. Glycerol-2-phosphate transport via diffusion (extracellular to periplasm)
   Glycerol 2-phosphate [extracellular space] ⇌ Glycerol 2-phosphate [periplasm]

47. Glycolate transport via diffusion (extracellular to periplasm)
   Glycolate [extracellular space] ⇌ Glycolate [periplasm]

48. Glycerol transport via diffusion (extracellular to periplasm)
   Glycerol [extracellular space] ⇌ Glycerol [periplasm]
   Genes: CP978_RS21590

49. Glycine transport via diffusion (extracellular to periplasm)
   Glycine [extracellular space] ⇌ Glycine [periplasm]

50. GMP transport via diffusion (extracellular to periplasm)
   GMP [extracellular space] ⇌ GMP [periplasm]

51. H2O transport via diffusion (extracellular to periplasm)
   H2O [extracellular space] ⇌ H2O [periplasm]
   Genes: CP978_RS21590 (can also be spontaneous)

52. Hydrogen transport via diffusion (extracellular to periplasm)
   H2 [extracellular space] ⇌ H2 [periplasm]
   Genes: CP978_RS21590

53. L-histidine transport via diffusion (extracellular to periplasm)
   L-Histidine [extracellular space] ⇌ L-Histidine [periplasm]

54. Proton transport via diffusion (extracellular to periplasm)
   H+ [extracellular space] ⇌ H+ [periplasm]
   Genes: CP978_RS21590

55. Hypoxanthine transport via diffusion (extracellular to periplasm)
   Hypoxanthine [extracellular space] ⇌ Hypoxanthine [periplasm]
   Genes: CP978_RS21590

56. L-isoleucine transport via diffusion (extracellular to periplasm)
   L-Isoleucine [extracellular space] ⇌ L-Isoleucine [periplasm]
   Genes: CP978_RS21590

57. IMP transport via diffusion (extracellular to periplasm)
   IMP [extracellular space] ⇌ IMP [periplasm]

58. Isethionate transport via diffusion (extracellular to periplasm)
   Isethionic acid [extracellular space] ⇌ Isethionic acid [periplasm]
   Genes: CP978_RS21590

59. Potassium transport via diffusion (extracellular to periplasm)
   Potassium [extracellular space] ⇌ Potassium [periplasm]
   Genes: CP978_RS21590

60. Lactose transport via diffusion (extracellular to periplasm)
   Lactose [extracellular space] ⇌ Lactose [periplasm]

61. L-leucine transport via diffusion (extracellular to periplasm)
   L-Leucine [extracellular space] ⇌ L-Leucine [periplasm]
   Genes: CP978_RS21590

62. L-lysine transport via diffusion (extracellular to periplasm)
   L-Lysine [extracellular space] ⇌ L-Lysine [periplasm]
   Genes: CP978_RS21590

63. Methanol transport via diffusion (extracellular to periplasm)
   Methanol [extracellular space] ⇌ Methanol [periplasm]
   Genes: CP978_RS21590

64. Magnesium (Mg+2) transport via diffusion (extracellular to periplasm)
   Magnesium [extracellular space] ⇌ Magnesium [periplasm]
   Genes: CP978_RS21590

65. Manganese (Mn+2) transport via diffusion (extracellular to periplasm)
   Mn2+ [extracellular space] ⇌ Mn2+ [periplasm]
   Genes: CP978_RS21590

66. Methanesulfonate transport via diffusion (extracellular to periplasm)
   Methanesulfonate [extracellular space] ⇌ Methanesulfonate [periplasm]
   Genes: CP978_RS21590

67. Nitrious oxide transport via diffusion (extracellular to periplasm)
   Nitrous oxide [extracellular space] ⇌ Nitrous oxide [periplasm]

68. Sodium transport via diffusion (extracellular to periplasm)
   Sodium [extracellular space] ⇌ Sodium [periplasm]
   Genes: CP978_RS21590

69. Ammonia transport via diffusion (extracellular to periplasm)
   Ammonium [extracellular space] ⇌ Ammonium [periplasm]
   Genes: CP978_RS21590 (can also be spontaneous)

70. Nickel transport via diffusion (extracellular to periplasm)
   Nickel [extracellular space] ⇌ Nickel [periplasm]
   Genes: CP978_RS21590

71. Nitrite transport via diffusion (extracellular to periplasm)
   Nitrite [extracellular space] ⇌ Nitrite [periplasm]
   Genes: CP978_RS21590

72. Nitrate transport via diffusion (extracellular to periplasm)
   Nitrate [extracellular space] ⇌ Nitrate [periplasm]
   Genes: CP978_RS21590

73. Oxaloacetate transport via diffusion extracellular to periplasm, EC 5.3.2.2
   Oxaloacetate [extracellular space] ⇌ Oxaloacetate [periplasm]
   Genes: CP978_RS12485

74. Octanoate transport via diffusion (extracellular to periplasm)
   Octanoate (n-C8:0) [extracellular space] ⇌ Octanoate (n-C8:0) [periplasm]

75. Phosphate transport via diffusion (extracellular to periplasm)
   Phosphate [extracellular space] ⇌ Phosphate [periplasm]
   Genes: CP978_RS21590

76. Propionate transport via diffusion
   Propionate (n-C3:0) [extracellular space] ⇌ Propionate (n-C3:0) [periplasm]
   Genes: CP978_RS21590

77. L-Prolinylglycine transport via diffusion (extracellular to periplasm)
   L-Prolinylglycine [extracellular space] ⇌ L-Prolinylglycine [periplasm]

78. Putrescine transport via diffusion (extracellular to periplasm)
   Putrescine [extracellular space] ⇌ Putrescine [periplasm]

79. Pyruvate transport via diffusion (extracellular to periplasm)
   Pyruvate [extracellular space] ⇌ Pyruvate [periplasm]
   Genes: CP978_RS21590

80. Raffinose transport transport via diffusion extracellular to periplasm
   Raffinose [extracellular space] ⇌ Raffinose [periplasm]
   Genes: CP978_RS12485 or CP978_RS13220

81. Ribose transport via diffusion (extracellular to periplasm)
   D-Ribose [extracellular space] ⇌ D-Ribose [periplasm]

82. Salicin transport transport via diffusion extracellular to periplasm
   Salicin [extracellular space] ⇌ Salicin [periplasm]
   Genes: CP978_RS12485 or CP978_RS13220

83. Shikimate transport via diffusion (extracellular to periplasm)
   Shikimate [extracellular space] ⇌ Shikimate [periplasm]

84. Sulfate transport via diffusion (extracellular to periplasm)
   Sulfate [extracellular space] ⇌ Sulfate [periplasm]
   Genes: CP978_RS21590

85. Spermidine transport via diffusion (extracellular to periplasm)
   Spermidine [extracellular space] ⇌ Spermidine [periplasm]

86. Sulfoaceate transport via diffusion (extracellular to periplasm)
   Sulfoacetate [extracellular space] ⇌ Sulfoacetate [periplasm]
   Genes: CP978_RS21590

87. D-tartrate transport via diffusion (extracellular to periplasm)
   D-tartrate [extracellular space] ⇌ D-tartrate [periplasm]

88. Taurine transport via diffusion (extracellular to periplasm)
   Taurine [extracellular space] ⇌ Taurine [periplasm]
   Genes: CP978_RS21590

89. Tetrathionate transport via diffusion extracellular to periplasm
   Tetrathionate [extracellular space] ⇌ Tetrathionate [periplasm]
   Genes: CP978_RS12485

90. Thiosulfate transport via diffusion (extracellular to periplasm)
   Thiosulfate [extracellular space] ⇌ Thiosulfate [periplasm]
   Genes: CP978_RS21590

91. UMP transport via diffusion (extracellular to periplasm)
   UMP [extracellular space] ⇌ UMP [periplasm]

92. Uracil transport via diffusion (extracellular to periplasm)
   Uracil [extracellular space] ⇌ Uracil [periplasm]

93. Urea transport via diffusion (extracellular to periplasm)
   Urea [extracellular space] ⇌ Urea [periplasm]
   Genes: CP978_RS30855

94. L-valine transport via diffusion (extracellular to periplasm)
   L-Valine [extracellular space] ⇌ L-Valine [periplasm]
   Genes: CP978_RS21590

95. XMP transport via diffusion (extracellular to periplasm)
   Xanthosine 5'-phosphate [extracellular space] ⇌ Xanthosine 5'-phosphate [periplasm]

96. Xanthosine transport via diffusion (extracellular to periplasm)
   Xanthosine [extracellular space] ⇌ Xanthosine [periplasm]